Molybdopterin biosynthesis in Calidifontibacter indicus

Class: Cofactor biosynthesis. Proteins placed by automatic annotation (unreviewed entries).

Member: molybdopterin molybdotransferase (EC 2.10.1.1). Genes: DFJ65_1227 (A0A3D9UQH0)
  adenylyl-molybdopterin + molybdate = Mo-molybdopterin + AMP + H(+) [RHEA:35047]
Member: GTP 3',8-cyclase (EC 4.1.99.22). Genes: moaA (DFJ65_2134, A0A3D9UNT6)
  GTP + AH2 + S-adenosyl-L-methionine = (8S)-3',8-cyclo-7,8-dihydroguanosine 5'-triphosphate + 5'-deoxyadenosine + L-methionine + A + H(+) [RHEA:49576]
Member: cyclic pyranopterin monophosphate synthase (EC 4.6.1.17). Genes: moaC (DFJ65_1228, A0A3D9UZI5)
  (8S)-3',8-cyclo-7,8-dihydroguanosine 5'-triphosphate = cyclic pyranopterin phosphate + diphosphate [RHEA:49580]
Other members. Genes: DFJ65_1229 (A0A3D9ULA6)
